# Cell wall organisation > pectin > rhamnogalacturonan II > biosynthesis > 2-keto-3-deoxymanno-octulosonic acid (KDO) biosynthesis > D-arabinose-5-phosphate isomerase

Organism: Citrus clementina
Source: MapMan bin assignment (PLAZA 5.0)

Genes assigned to this bin (1):
- LOC18049936 (probable arabinose 5-phosphate isomerase)

Identifier: 21.3.3.1.2.1
Parent bin: Cell wall organisation > pectin > rhamnogalacturonan II > biosynthesis > 2-keto-3-deoxymanno-octulosonic acid (KDO) biosynthesis
